L-homocysteine biosynthesis in Tenacibaculum caenipelagi

Class: Amino-acid biosynthesis. Proteins placed by automatic annotation (unreviewed entries).

Sub-pathway: L-homocysteine from S-adenosyl-L-homocysteine
Step 1 of 1: adenosylhomocysteinase (EC 3.13.2.1). Genes: ahcY (DFQ07_2691, A0A4R6TB08)
  S-adenosyl-L-homocysteine + H2O = L-homocysteine + adenosine [RHEA:21708]
